MapMan bin: Amino acid metabolism > degradation > branched-chain amino acid > acyl-CoA dehydrogenase oxidation > electron transfer flavoprotein-ubiquinone oxidoreductase (ETF-QO)
Species: Amborella trichopoda
Database: MapMan bin assignment (PLAZA 5.0)
Identifier: 4.2.7.8.2
Parent bin: Amino acid metabolism > degradation > branched-chain amino acid > acyl-CoA dehydrogenase oxidation

Genes assigned to this bin (1):
- ATR0743G015
